External stimuli response > toxic compounds > arsenic > arsenate reductase (ACR2)
Chenopodium quinoa, MapMan bin assignment (MapMan store resource 546)

Identifier: 26.7.2.1
Parent bin: External stimuli response > toxic compounds > arsenic

Genes assigned to this bin (2):
- aur62026921-ra
- aur62042061-ra
